A KEGG organism pathway
Organism: Granulicella tundricola (Prokaryotes > Bacteria > Acidobacteriota > Granulicella)
Genes are placed on KEGG's reference pathway by orthology. The organism may not use every step.

Reactions:
- 5-Fluoromuconolactone => 2-Maleylacetate. 5-Fluoromuconolactone + H2O <=> 2-Maleylacetate + Hydrofluoric acid (R08120, EC 3.1.1.45). Catalysed by carboxymethylenebutenolidase: AciX9_2331, AciX9_2337, AciX9_0758.
- 4-Fluoromuconolactone => 2-Maleylacetate. 4-Fluoromuconolactone + H2O <=> 2-Maleylacetate + Hydrofluoric acid (R08121, EC 3.1.1.45). Catalysed by carboxymethylenebutenolidase: AciX9_2331, AciX9_2337, AciX9_0758.

The pathway described above: Fluorobenzoate degradation - Granulicella tundricola
KEGG pathway acm00364
Class: Metabolism > Xenobiotics biodegradation and metabolism
